Pathway: Lysine degradation - Lacimicrobium alkaliphilum
KEGG pathway lal00310
Organism: Lacimicrobium alkaliphilum (Prokaryotes > Bacteria > other Gammaproteobacteria > Lacimicrobium)
Derived from the reference map by orthology, which does not show that the pathway is active here.
Class: Metabolism > Amino acid metabolism

## Reactions
- 5-Aminopentanoate <=> 5-Oxopentanoate. 5-Aminopentanoate + 2-Oxoglutarate <=> 5-Oxopentanoate + L-Glutamate (R02274, EC 2.6.1.48). Catalysed by 4-aminobutyrate aminotransferase / (S)-3-amino-2-methylpropionate transaminase / 5-aminovalerate transaminase: AT746_00700.
- 5-Oxopentanoate <=> Glutarate. 5-Oxopentanoate + NAD+ + H2O <=> Glutarate + NADH + H+ (R02401, EC 1.2.1.20). Catalysed by succinate-semialdehyde dehydrogenase / glutarate-semialdehyde dehydrogenase: gabD (AT746_00695).
- (S)-2-Hydroxyglutarate => 2-Oxoglutarate. (S)-2-Hydroxyglutarate + Quinone <=> 2-Oxoglutarate + Hydroquinone (R12217, EC 1.1.5.13). Catalysed by (S)-2-hydroxyglutarate dehydrogenase: AT746_10025.
- Glutarate => Glutaryl-CoA. Glutarate + Succinyl-CoA <=> Glutaryl-CoA + Succinate (R13035, EC 2.8.3.-). Catalysed by glutaryl-CoA transferase: AT746_01745.
- Crotonoyl-CoA => (S)-3-Hydroxybutanoyl-CoA. (S)-3-Hydroxybutanoyl-CoA <=> Crotonoyl-CoA + H2O (R03026, EC 4.2.1.17). Catalysed by 3-hydroxyacyl-CoA dehydrogenase / enoyl-CoA hydratase / 3-hydroxybutyryl-CoA epimerase: fadJ (AT746_06300); 3-hydroxyacyl-CoA dehydrogenase / enoyl-CoA hydratase / 3-hydroxybutyryl-CoA epimerase / enoyl-CoA isomerase: fadB (AT746_18385).
- (S)-3-Hydroxybutanoyl-CoA <=> Acetoacetyl-CoA. (S)-3-Hydroxybutanoyl-CoA + NAD+ <=> Acetoacetyl-CoA + NADH + H+ (R01975, EC 1.1.1.35). Catalysed by 3-hydroxyacyl-CoA dehydrogenase / enoyl-CoA hydratase / 3-hydroxybutyryl-CoA epimerase: fadJ; 3-hydroxyacyl-CoA dehydrogenase / enoyl-CoA hydratase / 3-hydroxybutyryl-CoA epimerase / enoyl-CoA isomerase: fadB.
- Acetoacetyl-CoA => Acetyl-CoA. 2 Acetyl-CoA <=> CoA + Acetoacetyl-CoA (R00238, EC 2.3.1.9). Catalysed by acetyl-CoA C-acetyltransferase: AT746_17445, AT746_17450, AT746_08770.
- L-2-Aminoadipate 6-semialdehyde <=> L-2-Aminoadipate (R13037). Catalysed by L-aminoadipate-semialdehyde dehydrogenase: AT746_01740.
- (R)-2-Hydroxyglutarate <=> 2-Oxoglutarate (R13036, EC 1.1.-.-). Catalysed by (R)-2-hydroxyglutarate dehydrogenase: AT746_10305.
- [Dihydrolipoyllysine-residue succinyltransferase] S-glutaryldihydrolipoyllysine => Glutaryl-CoA. Glutaryl-CoA + Enzyme N6-(dihydrolipoyl)lysine <=> CoA + [Dihydrolipoyllysine-residue succinyltransferase] S-glutaryldihydrolipoyllysine (R02571, EC 2.3.1.61). Catalysed by 2-oxoglutarate dehydrogenase E2 component (dihydrolipoamide succinyltransferase): AT746_08595.
- Enzyme N6-(dihydrolipoyl)lysine => Enzyme N6-(lipoyl)lysine. Enzyme N6-(dihydrolipoyl)lysine + NAD+ <=> Enzyme N6-(lipoyl)lysine + NADH + H+ (R07618, EC 1.8.1.4). Catalysed by dihydrolipoyl dehydrogenase: AT746_16075.
- D-Lysine <=> 6-Amino-2-oxohexanoate. D-Lysine + 2-Oxo acid <=> 6-Amino-2-oxohexanoate + D-Amino acid (R02851, EC 2.6.1.21). Catalysed by D-alanine transaminase: AT746_11650.
- 4-Trimethylammoniobutanal => 4-Trimethylammoniobutanoate. 4-Trimethylammoniobutanal + NAD+ + H2O <=> 4-Trimethylammoniobutanoate + NADH + H+ (R03283, EC 1.2.1.3). Catalysed by aldehyde dehydrogenase (NAD+): AT746_17175.
